superpathway of ammonia assimilation (plants)

Organism: Hordeum vulgare subsp. vulgare
Source: BarleyCyc enzyme list, placed on PMN pathways by enzyme name (computationally predicted pathway/genome database)

Identifier: PWY-3282
Synonyms: GS/GOGAT pathway
Pathway class: Ammonia Assimilation
Sub-pathways: ammonia assimilation cycle II; ammonia assimilation cycle I
Evidence in the reference record: curator inference

Summary (from the reference record of this pathway):
The primary nitrogen assimilation routes in photosynthetic eukaryotes and prokaryotes are nitrogen fixation, nitrate assimilation, and ammonia assimilation. Ammonia is liberated by photorespiration, protein and amino acid metabolism, and the breakdown of nitrogen transport compounds. The rate of ammonia generation during photorespiration is about 10 times the rate of nitrate assimilation. The ammonia released from photorespiration is immediately re-assimilated via the ammonia assimilation cycle. The net result of this cycle is the conversion of one molecule of ammonia to one molecule of glutamate at the expense of one ATP molecule. The pathway includes two steps catalyzed by glutamine synthetase (GS) and glutamate synthase (also known as glutamine oxoglutarate aminotansferase or GOGAT), and thus is often referred to as the GS/GOGAT pathway. Two types of GOGAT are known in photosynthetic organisms - NADH-dependent, and ferredoxin-dependent. NADH-GOGAT is found in the nucleus of vascular plants, fungi, and diatoms. The ferredoxin-dependent enzyme is only found in Cyanobacteria and photosynthetic eukaryotes. Plants possess both enzymes. An NADPH-dependent version of GOGAT is found in non-photosynthetic bacteria and archaea (see ammonia assimilation cycle III).

Reactions in order:
[ammonia assimilation cycle II]
1. ammonium + L-glutamate + ATP => H+ + L-glutamine + ADP + phosphate (EC 6.3.1.2; GLUTAMINESYN-RXN)
   enzyme: glutamine synthetase, encoded by HORVU.MOREX.r3.4HG0395540, HORVU.MOREX.r3.6HG0549370, HORVU.MOREX.r3.1HG0039730, HORVU.MOREX.r3.4HG0337240, HORVU.MOREX.r3.6HG0613270, HORVU.MOREX.r3.2HG0202350
2. 2-oxoglutarate + L-glutamine + 2 reduced ferredoxin [iron-sulfur] cluster + 2 H+ => 2 L-glutamate + 2 oxidized ferredoxin [iron-sulfur] cluster (EC 1.4.7.1; GLUTAMATE-SYNTHASE-FERREDOXIN-RXN)
   enzyme: glutamate synthase (ferredoxin), encoded by HORVU.MOREX.r3.2HG0117030
[L-glutamate biosynthesis IV]
3. L-glutamine + 2-oxoglutarate + NADH + H+ => 2 L-glutamate + NAD+ (EC 1.4.1.14; GLUTAMATE-SYNTHASE-NADH-RXN)
   enzyme: glutamate synthase, encoded by HORVU.MOREX.r3.3HG0280530

Genes (8): HORVU.MOREX.r3.4HG0395540, HORVU.MOREX.r3.6HG0549370, HORVU.MOREX.r3.1HG0039730, HORVU.MOREX.r3.4HG0337240, HORVU.MOREX.r3.6HG0613270, HORVU.MOREX.r3.2HG0202350, HORVU.MOREX.r3.2HG0117030, HORVU.MOREX.r3.3HG0280530
